Lipoprotein biosynthesis (signal peptide cleavage) in Roseococcus suduntuyensis

Class: Protein modification. Proteins placed by automatic annotation (unreviewed entries).

Other members. Genes: lspA (GGQ83_000904, A0A840A657)
